Organism: Devosia limi DSM 17137. Proteins placed by automatic annotation (unreviewed entries).

Sub-pathway: AMP from IMP
Step 1 of 2: adenylosuccinate synthase (EC 6.3.4.4). Genes: purA (VW29_02260, A0A0F5LW45)
  IMP + L-aspartate + GTP = N(6)-(1,2-dicarboxyethyl)-AMP + GDP + phosphate + 2 H(+) [RHEA:15753]
Step 2 of 2: adenylosuccinate lyase (EC 4.3.2.2). Genes: VW29_21225 (A0A0F5L1L5)
  (2S)-2-[5-amino-1-(5-phospho-beta-D-ribosyl)imidazole-4-carboxamido]succinate = 5-amino-1-(5-phospho-beta-D-ribosyl)imidazole-4-carboxamide + fumarate [RHEA:23920]
  N(6)-(1,2-dicarboxyethyl)-AMP = fumarate + AMP [RHEA:16853]

Pathway: AMP biosynthesis via de novo pathway (purine metabolism) in Devosia limi DSM 17137.
